Polyisoprenoid biosynthesis

Organism: Brassica juncea
Source: Plant Reactome R-BJU-1119367; GO: isoprenoid biosynthetic process (GO:0008299)

Inferred computationally, by protein orthology, from the curated rice pathway; names of forms and residue numbers follow that pathway's proteins.

Part of: Secondary metabolism

Steps (the source gives no order):

Reaction 1: isopentenyl-diphosphate delta-isomerase
Reaction: IPPP -> DMAPP
Compartment: plastid stroma
Catalyst: Homologues of hydrolase (LOC_OS07G36190.1), isopentenyl-diphosphate delta-isomerase activity (EC 5.3.3.2)
Where:
  IPPP = isopentenyl diphosphate(3-)
  DMAPP = prenyl diphosphate
  Homologues of hydrolase (LOC_OS07G36190.1) = any of BjuUnng22350S, BjuA03g30040S, BjuB07g51220S, BjuB07g28750S
Follows, from another pathway: 1-hydroxy-2-methyl-2-(E)-butenyl 4-diphosphate+NAD(P)H+H+->delta3-isopentenyl-PP+NAD(P)++H2O (in Methylerythritol phosphate pathway)

Reaction 2: di-trans,poly-cis-decaprenylcistransferase
Reaction: a cis,trans-polyisoprenyln-PP + IPPP -> a cis,trans-polyisoprenyln-PP + PPi
Compartment: plastid stroma
Catalyst: Homologues of dehydrodolichyl diphosphate synthase (LOC_OS07G41680.1), transferase activity, transferring alkyl or aryl (other than methyl) groups (EC 2.5, 2.5.1)
Where:
  Homologues of dehydrodolichyl diphosphate synthase (LOC_OS07G41680.1) = any of BjuA10g15210S, BjuA06g13400S, BjuB03g03980S, BjuB02g11550S, BjuA10g15220S

Members (9): BjuA03g30040S, BjuA06g13400S, BjuA10g15210S, BjuA10g15220S, BjuB02g11550S, BjuB03g03980S, BjuB07g28750S, BjuB07g51220S, BjuUnng22350S